A KEGG organism pathway
Organism: Pedobacter ginsengisoli (Prokaryotes > Bacteria > Bacteroidota > Pedobacter)
Projected from a reference pathway through KEGG orthologs, so not all of it need apply to this organism.
Only part of this genome's gene assignments is listed here.

[Interactions and regulation (reference wiring, genes placed by orthology)]
  CPT03_01440 [iscS]/CPT03_02805 [iscS] activates CPT03_04545 [TST].
  CPT03_05300 [moaD] binds CPT03_05525 [moeZR].
  CPT03_05300 [moaD] activates CPT03_05295 [MOCS2B].
  CPT03_01440 [iscS]/CPT03_02805 [iscS] activates CPT03_05525 [moeZR].

[Genes]
  CPT03_07830: tRNA 2-thiouridine(34) synthase MnmA [K00566; EC 2.8.1.13]
  CPT03_04545: sulfurtransferase [K01011; EC 2.8.1.1, 2.8.1.2]
  thiS (CPT03_05560): sulfur carrier protein [K03154]
  CPT03_05295: molybdopterin converting factor [K03635; EC 2.8.1.12]
  CPT03_05300: molybdopterin synthase sulfur carrier subunit [K03636]
  CPT03_05335: bifunctional molybdenum cofactor biosynthesis protein MoaC/MoaB [K03637; EC 4.6.1.17]
  CPT03_05305: GTP cyclohydrolase [K03639; EC 4.1.99.22]
  CPT03_01440: cysteine desulfurase [K04487; EC 2.8.1.7]
  CPT03_02805: IscS subfamily cysteine desulfurase [K04487; EC 2.8.1.7]
  CPT03_05525: thiamine biosynthesis protein ThiF [K21147; EC 2.7.7.80, 2.7.7.-, 2.8.1.11, 2.8.1.-]

The pathway described above: Sulfur relay system - Pedobacter ginsengisoli
KEGG pathway pgs04122
Class: Genetic Information Processing > Folding, sorting and degradation
